MapMan bin: Solute transport > carrier-mediated transport > IT superfamily > DASS family
Species: Carpinus fangiana
Database: MapMan bin assignment (PLAZA 5.0)
Identifier: 24.2.7.1
Parent bin: Solute transport > carrier-mediated transport > IT superfamily
Child terms with annotated genes: Solute transport > carrier-mediated transport > IT superfamily > DASS family > di-/tricarboxylate transporter (TDT) (2); Solute transport > carrier-mediated transport > IT superfamily > DASS family > dicarboxylate:malate antiporter (DIT) (2)

Solute transport > carrier-mediated transport > IT superfamily > DASS family > di-/tricarboxylate transporter (TDT) (2):
- Cfa000089
- Cfa000090

Solute transport > carrier-mediated transport > IT superfamily > DASS family > dicarboxylate:malate antiporter (DIT) (2):
Cfa005679, Cfa009768
